A KEGG organism pathway
Organism: Drosophila serrata (Eukaryotes > Animals > Insects > Diptera)
Derived from the reference map by orthology, which does not show that the pathway is active here.

[Reaction sequence 1 (genes listed for only part of it)]
1. L-Tryptophan => 5-Hydroxy-L-tryptophan. Tetrahydrobiopterin + L-Tryptophan + Oxygen <=> 5-Hydroxy-L-tryptophan + Dihydrobiopterin + H2O (R01814, EC 1.14.16.4). Catalysed by tryptophan 5-monooxygenase: Trhn (110178615).
2. 5-Hydroxy-L-tryptophan => Serotonin. 5-Hydroxy-L-tryptophan <=> Serotonin + CO2 (R02701, EC 4.1.1.28). Catalysed by aromatic-L-amino-acid/L-tryptophan decarboxylase: 110181456.
3. Serotonin => N-Acetylserotonin. Acetyl-CoA + Serotonin <=> CoA + N-Acetylserotonin (R02911, EC 2.3.1.87). Catalysed by arylalkylamine N-acetyltransferase: speck (110191728).
4. N-Acetylserotonin => Melatonin. Reaction R03130. No gene is listed for this step.

[Further reactions]
* L-Tryptophan => L-Formylkynurenine. L-Tryptophan + Oxygen <=> L-Formylkynurenine (R00678, EC 1.13.11.11). Catalysed by tryptophan 2,3-dioxygenase: v (110181541).
* L-Formylkynurenine => L-Kynurenine. L-Formylkynurenine + H2O <=> Formate + L-Kynurenine (R01959, EC 3.5.1.9). Catalysed by arylformamidase: KFase (110180584).
* L-Kynurenine => 3-Hydroxy-L-kynurenine. L-Kynurenine + Oxygen + NADPH + H+ <=> 3-Hydroxy-L-kynurenine + NADP+ + H2O (R01960, EC 1.14.13.9). Catalysed by kynurenine 3-monooxygenase: cn (110177735).
* L-Tryptophan => Tryptamine. L-Tryptophan <=> Tryptamine + CO2 (R00685, EC 4.1.1.105, 4.1.1.28). Catalysed by aromatic-L-amino-acid/L-tryptophan decarboxylase: 110181456.
* 3-Hydroxyanthranilate => Cinnavalininate. 2 3-Hydroxyanthranilate + 4 Oxygen <=> Cinnavalininate + 2 Superoxide + 2 Hydrogen peroxide + 2 H+ (R02670, EC 1.11.1.6). Catalysed by catalase: CatB (110183887), Cat (110185233).
* Indole-3-acetaldehyde => Indole-3-acetate. Indole-3-acetaldehyde + NAD+ + H2O <=> Indole-3-acetate + NADH + H+ (R02678, EC 1.2.1.3). Catalysed by aldehyde dehydrogenase (NAD+): Aldh (110183748), 110186575; aldehyde dehydrogenase family 7 member A1: Aldh7A1 (110190220).
* Formylanthranilate => Anthranilate. Formylanthranilate + H2O <=> Formate + Anthranilate (R00988, EC 3.5.1.9). Catalysed by arylformamidase: KFase.
* L-Kynurenine => 4-(2-Aminophenyl)-2,4-dioxobutanoate. L-Kynurenine + 2-Oxoglutarate <=> 4-(2-Aminophenyl)-2,4-dioxobutanoate + L-Glutamate (R01956, EC 2.6.1.7). Catalysed by kynurenine---oxoglutarate transaminase / cysteine-S-conjugate beta-lyase / glutamine---phenylpyruvate transaminase: 110188229, Kyat (110188230).
* 3-Hydroxy-L-kynurenine => 4-(2-Amino-3-hydroxyphenyl)-2,4-dioxobutanoate. 3-Hydroxy-L-kynurenine + 2-Oxoglutarate <=> 4-(2-Amino-3-hydroxyphenyl)-2,4-dioxobutanoate + L-Glutamate (R04171, EC 2.6.1.7). Catalysed by kynurenine---oxoglutarate transaminase / cysteine-S-conjugate beta-lyase / glutamine---phenylpyruvate transaminase: 110188229, Kyat.
* 3-Hydroxykynurenamine => 4,8-Dihydroxyquinoline. 3-Hydroxykynurenamine + Oxygen <=> 4,8-Dihydroxyquinoline + Ammonia + Hydrogen peroxide (R04907, EC 1.4.3.4). Catalysed by monoamine oxidase: shps (110176448).
* 2-Oxoadipate => Glutaryl-CoA. 2-Oxoadipate + CoA + NAD+ <=> Glutaryl-CoA + CO2 + NADH + H+ (R01933, EC 1.2.1.-). Catalysed by dihydrolipoyl dehydrogenase: 110178959; 2-oxoglutarate dehydrogenase E2 component (dihydrolipoamide succinyltransferase): 110177416; 2-oxoadipate dehydrogenase E1 component: 110187006.
* Glutaryl-CoA => Crotonoyl-CoA. Glutaryl-CoA + Electron-transferring flavoprotein <=> Crotonoyl-CoA + Reduced electron-transferring flavoprotein + CO2 (R02488, EC 1.3.8.6). Catalysed by glutaryl-CoA dehydrogenase: 110180581.
* Crotonoyl-CoA => (S)-3-Hydroxybutanoyl-CoA. (S)-3-Hydroxybutanoyl-CoA <=> Crotonoyl-CoA + H2O (R03026, EC 4.2.1.17). Catalysed by enoyl-CoA hydratase: Echs1 (110189403); enoyl-CoA hydratase / long-chain 3-hydroxyacyl-CoA dehydrogenase: Mtpalpha (110176800).
* Acetoacetyl-CoA => Acetyl-CoA. 2 Acetyl-CoA <=> CoA + Acetoacetyl-CoA (R00238, EC 2.3.1.9). Catalysed by acetyl-CoA C-acetyltransferase: Acat1 (110184531), Acat2 (110186976).
* 5-Hydroxy-N-formylkynurenine => 5-Hydroxykynurenine. 5-Hydroxy-N-formylkynurenine + H2O <=> 5-Hydroxykynurenine + Formate (R04911, EC 3.5.1.9). Catalysed by arylformamidase: KFase.
* 5-Hydroxykynurenine => 5-Hydroxykynurenamine. 5-Hydroxykynurenamine + CO2 <=> 5-Hydroxykynurenine (R04909, EC 4.1.1.28). Catalysed by aromatic-L-amino-acid/L-tryptophan decarboxylase: 110181456.
* 5-Hydroxykynurenamine => 4,6-Dihydroxyquinoline. 5-Hydroxykynurenamine + H2O + Oxygen <=> 4,6-Dihydroxyquinoline + Ammonia + Hydrogen peroxide + H2O (R04908, EC 1.4.3.4). Catalysed by monoamine oxidase: shps.
* Serotonin => 5-Hydroxyindoleacetaldehyde. Serotonin + H2O + Oxygen <=> 5-Hydroxyindoleacetaldehyde + Ammonia + Hydrogen peroxide (R02908, EC 1.4.3.4). Catalysed by monoamine oxidase: shps.
* 5-Hydroxyindoleacetaldehyde => 5-Hydroxyindoleacetate. 5-Hydroxyindoleacetaldehyde + NAD+ + H2O <=> 5-Hydroxyindoleacetate + H+ + NADH (R04903, EC 1.2.1.3). Catalysed by aldehyde dehydrogenase (NAD+): Aldh, 110186575; aldehyde dehydrogenase family 7 member A1: Aldh7A1.
* Tryptamine => Indole-3-acetaldehyde. Tryptamine + H2O + Oxygen <=> Indole-3-acetaldehyde + Ammonia + Hydrogen peroxide (R02173, EC 1.4.3.4). Catalysed by monoamine oxidase: shps.

[Compounds on the reference map, across all species]
Acetyl-CoA; L-Tryptophan; Anthranilate; 2-Oxoadipate; L-Kynurenine; Indolepyruvate; Acetoacetyl-CoA; Tryptamine; Indole; Glutaryl-CoA; 3-Hydroxyanthranilate; Indole-3-acetaldehyde; 5-Hydroxy-L-tryptophan; Serotonin; Crotonoyl-CoA; Indole-3-acetate; Indole-3-ethanol; N-Acetylserotonin; 7,8-Dihydroxykynurenate; (S)-3-Hydroxybutanoyl-CoA; 7,8-Dihydro-7,8-dihydroxykynurenate; 4-(2-Aminophenyl)-2,4-dioxobutanoate; Melatonin; 4-Hydroxy-2-quinolinecarboxylic acid; 2-Aminophenol; 2-Aminophenoxazin-3-one; N-Acetylisatin; 2-Aminomuconate; N-Acetylindoxyl; Xanthurenic acid; (Indol-3-yl)acetamide; L-Formylkynurenine; 2,3-Dihydroxyindole; Indole-3-acetaldehyde oxime; 3-Indoleacetonitrile; 3-Hydroxy-L-kynurenine; (Indol-3-yl)glycolaldehyde; gamma-Oxalocrotonate; 2-Formylaminobenzaldehyde; Quinolinate; 2-Aminomuconate semialdehyde; 2-Amino-3-carboxymuconate semialdehyde; 5-Hydroxyindoleacetaldehyde; 5-Hydroxyindoleacetate; 3-Hydroxykynurenamine; 4,8-Dihydroxyquinoline; 5-Hydroxykynurenamine; 4,6-Dihydroxyquinoline; Cinnavalininate; 5-(3'-Carboxy-3'-oxopropenyl)-4,6-dihydroxypicolinate; Formyl-N-acetyl-5-methoxykynurenamine; 6-Hydroxymelatonin; 3-Methylindolepyruvate; 4-(2-Amino-3-hydroxyphenyl)-2,4-dioxobutanoate; 5-Hydroxyindolepyruvate; Formyl-5-hydroxykynurenamine; 5-Hydroxy-N-formylkynurenine; 5-Hydroxykynurenine; 4-(2-Amino-5-hydroxyphenyl)-2,4-dioxobutanoate; Formylanthranilate; 5-(2'-Formylethyl)-4,6-dihydroxypicolinate; 5-(2'-Carboxyethyl)-4,6-dihydroxypicolinate; 5-(3'-Carboxy-3'-oxopropyl)-4,6-dihydroxypicolinate; Indoxyl; 5-Methoxytryptamine; 5-Methoxyindoleacetate; 6-Hydroxykynurenate; 8-Methoxykynurenate; 3-Methoxyanthranilate; 5-Hydroxyindoleacetylglycine; 3-Methyldioxyindole; 2-Formaminobenzoylacetate; Glucobrassicin; N-Methylserotonin; N-Methyltryptamine; Skatole; Picolinic acid; Indolylmethylthiohydroximate; Indolylmethyl-desulfoglucosinolate; S-(Indolylmethylthiohydroximoyl)-L-cysteine; N-Hydroxyl-tryptamine; (R)-(Indol-3-yl)lactate; 2-Oxoindole-3-acetate

The pathway described above: Tryptophan metabolism - Drosophila serrata
KEGG pathway dsr00380
Class: Metabolism > Amino acid metabolism

[Related pathways]
* Glycolysis / Gluconeogenesis; Phenylalanine, tyrosine and tryptophan biosynthesis; Nicotinate and nicotinamide metabolism
